Organism: Homo sapiens

Components:
- TCHH (Trichohyalin, UniProt Q07283)
- HS1BP3 (HCLS1-binding protein 3, UniProt Q53T59)
- DNAAF9 (Dynein axonemal assembly factor 9, UniProt Q5TEA3)
- NSMAF (Protein FAN, UniProt Q92636)
- ANKH (Mineralization regulator ANKH, UniProt Q9HCJ1)

hu.MAP: huMAP3_15226.1
Evidence: machine learning method evidence used in automatic assertion (ECO:0008004)

Complex: Predicted complex ANKH-DNAAF9-HS1BP3-NSMAF and others
Complex Portal accession: CPX-20103